Pathway: Secondary bile acid biosynthesis - Mycolicibacterium sp. HK-90
KEGG pathway myh00121
Organism: Mycolicibacterium sp. HK-90 (Prokaryotes > Bacteria > Actinomycetota > Mycolicibacterium)
Projected from a reference pathway through KEGG orthologs, so not all of it need apply to this organism.
Class: Metabolism > Lipid metabolism

Genes
QU592_02315: glucose 1-dehydrogenase [K00076; EC 1.1.1.159]
QU592_02335: glucose 1-dehydrogenase [K00076; EC 1.1.1.159]
QU592_02530: SDR family oxidoreductase [K00076; EC 1.1.1.159]
QU592_25250: SDR family oxidoreductase [K00076; EC 1.1.1.159]
QU592_25530: SDR family oxidoreductase [K00076; EC 1.1.1.159]
